Dimethylallyl diphosphate biosynthesis in Acidisphaera rubrifaciens HS-AP3

Class: Isoprenoid biosynthesis. Proteins placed by automatic annotation (unreviewed entries).

Sub-pathway: dimethylallyl diphosphate from (2E)-4-hydroxy-3-methylbutenyl diphosphate
Step 1 of 1: 4-hydroxy-3-methylbut-2-enyl diphosphate reductase (EC 1.17.7.4). Genes: ispH (Asru_0497_02, A0A0D6P949)
  isopentenyl diphosphate + 2 oxidized [2Fe-2S]-[ferredoxin] + H2O = (2E)-4-hydroxy-3-methylbut-2-enyl diphosphate + 2 reduced [2Fe-2S]-[ferredoxin] + 2 H(+) [RHEA:24488]
  dimethylallyl diphosphate + 2 oxidized [2Fe-2S]-[ferredoxin] + H2O = (2E)-4-hydroxy-3-methylbut-2-enyl diphosphate + 2 reduced [2Fe-2S]-[ferredoxin] + 2 H(+) [RHEA:24825]
Step 1 of 1: 4-hydroxy-3-methylbut-2-enyl diphosphate reductase (EC 1.17.7.4). Genes: ispH (Asru_0107_09, A0A0D6P5N6)
  dimethylallyl diphosphate + 2 oxidized [2Fe-2S]-[ferredoxin] + H2O = (2E)-4-hydroxy-3-methylbut-2-enyl diphosphate + 2 reduced [2Fe-2S]-[ferredoxin] + 2 H(+) [RHEA:24825]
  isopentenyl diphosphate + 2 oxidized [2Fe-2S]-[ferredoxin] + H2O = (2E)-4-hydroxy-3-methylbut-2-enyl diphosphate + 2 reduced [2Fe-2S]-[ferredoxin] + 2 H(+) [RHEA:24488]
